Pyridoxal 5'-phosphate biosynthesis in Parafrankia soli

Class: Cofactor biosynthesis. Proteins placed by automatic annotation (unreviewed entries).

Member: pyridoxal 5'-phosphate synthase (glutamine hydrolyzing) (EC 4.3.3.6). Genes: pdxS (BBK14_03000, A0A1S1QVC4)
  aldehydo-D-ribose 5-phosphate + D-glyceraldehyde 3-phosphate + L-glutamine = pyridoxal 5'-phosphate + L-glutamate + phosphate + 3 H2O + H(+) [RHEA:31507]
Member: pyridoxal 5'-phosphate synthase (glutamine hydrolyzing) (EC 4.3.3.6); glutaminase (EC 3.5.1.2). Genes: pdxT (BBK14_03005, A0A1S1QV79)
  aldehydo-D-ribose 5-phosphate + D-glyceraldehyde 3-phosphate + L-glutamine = pyridoxal 5'-phosphate + L-glutamate + phosphate + 3 H2O + H(+) [RHEA:31507]
  L-glutamine + H2O = L-glutamate + NH4(+) [RHEA:15889]
